Flp/Tad pili in Pleionea HL-JVS1

Genome GCF_031198435.1 (Gammaproteobacteria); 6 of 12 orthologous groups present.

- CpaB, Flp/Tad pilus assembly protein CpaB/RcpC (COG3745): Q9312_RS18750 (WP_309202389.1, 321 aa)
- CpaC, Flp/Tad pilus assembly secretin CpaC/RcpA (COG4964): Q9312_RS18755 (WP_309202390.1, 433 aa)
- CpaF, Flp/Tad pilus assembly ATPase CpaF/TadA (COG4962): Q9312_RS18760 (WP_309202391.1, 597 aa)
- TadB, Flp/Tad pilus assembly platform protein TadB (COG4965): Q9312_RS18765 (WP_309202392.1, 283 aa)
- TadC, Flp/Tad pilus assembly platform protein TadC (COG2064): Q9312_RS18770 (WP_309202393.1, 293 aa)
- TadD, Flp/Tad pilus assembly pilotin TadD, contains TPR repeats (COG5010): Q9312_RS00515 (WP_309202570.1, 212 aa), Q9312_RS02865 (WP_309203032.1, 544 aa), Q9312_RS03220 (WP_309203107.1, 479 aa), Q9312_RS10515 (WP_309200799.1, 433 aa), Q9312_RS11070 (WP_309200909.1, 781 aa), Q9312_RS17760 (WP_309202197.1, 784 aa)
Not found in this genome: CpaA (COG4960), CpaE (COG4963), Flp (COG3847), RcpB (COG6008), TadE (COG4961), TadF (COG6007)
